Organism: Mycolicibacterium madagascariense. Proteins placed by automatic annotation (unreviewed entries).

Member: 5-amino-6-(D-ribitylamino)uracil--L-tyrosine 4-hydroxyphenyl transferase (EC 2.5.1.147); 7,8-didemethyl-8-hydroxy-5-deazariboflavin synthase (EC 4.3.1.32). Genes: fbiC (MMAD_41900, A0A7I7XL51)
  5-amino-6-(D-ribitylamino)uracil + L-tyrosine + S-adenosyl-L-methionine = 5-amino-5-(4-hydroxybenzyl)-6-(D-ribitylimino)-5,6-dihydrouracil + 2-iminoacetate + 5'-deoxyadenosine + L-methionine + H(+) [RHEA:55200]
  5-amino-5-(4-hydroxybenzyl)-6-(D-ribitylimino)-5,6-dihydrouracil + S-adenosyl-L-methionine = 7,8-didemethyl-8-hydroxy-5-deazariboflavin + 5'-deoxyadenosine + L-methionine + NH4(+) + H(+) [RHEA:55204]

Pathway: coenzyme F0 biosynthesis (cofactor biosynthesis) in Mycolicibacterium madagascariense.
